Murein Biosynthesis in Alloscardovia macacae UMA81212
Subsystem of EMBL GEMs Alloscardovia macacae UMA81212, a genome-scale metabolic model of Alloscardovia macacae UMA81212. It holds 3 reactions and 4 genes.
The model file names no subsystems; reactions are grouped by the subsystem or pathway that their identifiers have in BiGG, VMH, KEGG or MetaCyc, so a group may be only a fragment of its pathway.

reaction | equation | compartment | EC | gene rule | PMID
Murein polymerizing transglycosylase | 2 Undecaprenyl-diphospho-N-acetylmuramoyl-(N-acetylglucosamine)-L-ala-D-glu-meso-2,6-diaminopimeloyl-D-ala-D-ala [cytosol] → 2 H+ [cytosol] + 2 Undecaprenyl diphosphate [cytosol] + Two linked disacharide pentapeptide murein units (uncrosslinked, middle of chain) [periplasm] | several | - | WP_086106105.1 or WP_086106377.1 or WP_086106604.1 | -
Murein crosslinking transpeptidase 1A:(A2pm->D-ala) (periplasm) | Two linked disacharide pentapeptide murein units (uncrosslinked, middle of chain) → D-Alanine + Two disacharide linked murein units, pentapeptide crosslinked tetrapeptide (A2pm->D-ala) (middle of chain) | periplasm | - | WP_086106377.1 | -
Murein D,D-carboxypeptidase (murein5px4p) (periplasm) | H2O + Two disacharide linked murein units, pentapeptide crosslinked tetrapeptide (A2pm->D-ala) (middle of chain) → D-Alanine + Two disacharide linked murein units, tetrapeptide corsslinked tetrapeptide (A2pm->D-ala) (middle of chain) | periplasm | 3.4.16.4 | WP_086106983.1 | -

Genes: WP_086106377.1, WP_086106983.1, WP_086106105.1, WP_086106604.1